Pathway: Flagellar assembly - Lysobacter soli
KEGG pathway lsol02040
Organism: Lysobacter soli (Prokaryotes > Bacteria > other Gammaproteobacteria > Lysobacter)
The steps and any description are KEGG's general ones. This genome's genes are matched to them by orthology.
Class: Cellular Processes > Cell motility

Genes
fliE (GOY17_15480): flagellar hook-basal body complex protein FliE [K02408]
fliF (GOY17_15485): flagellar M-ring protein FliF [K02409]
fliG (GOY17_15490): flagellar motor switch protein FliG [K02410]
GOY17_15495: flagellar assembly protein FliH [K02411]
fliI (GOY17_15500): flagellar protein export ATPase FliI [K02412; EC 7.4.2.8]
fliJ (GOY17_15505): flagellar export protein FliJ [K02413]
GOY17_15510: hypothetical protein [K02414]
GOY17_15515: flagellar basal body protein FliL [K02415]
fliM (GOY17_15520): flagellar motor switch protein FliM [K02416]
fliN (GOY17_15525): flagellar motor switch protein FliN [K02417]
fliO (GOY17_15530): flagellar biosynthetic protein FliO [K02418]
fliP (GOY17_15535): flagellar type III secretion system pore protein FliP [K02419]
GOY17_15540: flagellar biosynthetic protein FliQ [K02420]
fliR (GOY17_15545): flagellar biosynthetic protein FliR [K02421]
flhA (GOY17_15555): flagellar biosynthesis protein FlhA [K02400]
flhB (GOY17_15550): flagellar biosynthesis protein FlhB [K02401]
flgA (GOY17_15370): flagellar basal body P-ring formation protein FlgA [K02386]
flgB (GOY17_15380): flagellar basal body rod protein FlgB [K02387]
flgC (GOY17_15385): flagellar basal body rod protein FlgC [K02388]
flgD (GOY17_15390): flagellar basal body rod modification protein [K02389]
GOY17_15395: flagellar hook-basal body complex protein [K02390]
GOY17_15400: flagellar hook-basal body complex protein [K02391]
flgG (GOY17_15405): flagellar basal-body rod protein FlgG [K02392]
flgH (GOY17_15410): flagellar basal body L-ring protein FlgH [K02393]
flgI (GOY17_15415): flagellar basal body P-ring protein FlgI [K02394]
flgJ (GOY17_15420): flagellar assembly peptidoglycan hydrolase FlgJ [K02395]
flgK (GOY17_15425): flagellar hook-associated protein FlgK [K02396]
flgL (GOY17_15430): flagellar hook-associated protein FlgL [K02397]
GOY17_15435: flagellin [K02406]
fliD (GOY17_15440): flagellar filament capping protein FliD [K02407]
fliS (GOY17_15445): flagellar export chaperone FliS [K02422]
GOY17_15590: flagellar motor protein [K02556]
motA (GOY17_02820): flagellar motor stator protein MotA [K02556]
motD (GOY17_15595): flagellar motor protein MotD [K02557]
motB (GOY17_02825): flagellar motor protein MotB [K02557]
flgM (GOY17_15365): flagellar biosynthesis anti-sigma factor FlgM [K02398]
rpoD (GOY17_01540): RNA polymerase sigma factor RpoD [K03086]
GOY17_15475: AAA domain-containing protein [K10941]
rpoN (GOY17_15465): RNA polymerase factor sigma-54 [K03092]
GOY17_14670: RNA polymerase factor sigma-54 [K03092]
GOY17_15570: FliA/WhiG family RNA polymerase sigma factor [K02405]
